# Lactobacillus crispatus FDAARGOS_743

Carbohydrate-active enzymes of this genome, by CAZy family (locus or protein name [GenBank protein]).
Taxonomy ID: 47770
Lineage: cellular organisms; Bacteria; Bacillati; Bacillota; Bacilli; Lactobacillales; Lactobacillaceae; Lactobacillus
Glycoside Hydrolases (GH) in 29 proteins; GlycosylTransferases (GT) in 23 proteins; Carbohydrate Esterases (CE) in 5 proteins; Carbohydrate-Binding Modules (CBM) in 5 proteins

GH1
  FOC51_10150 [QGS06355.1]
  FOC51_11575 [QGS06621.1]
  FOC51_10100 [QGS06348.1]
GH4
  FOC51_01520 [QGS04851.1]
GH8
  FOC51_03870 [QGS05259.1]
GH13
  FOC51_02455 [QGS05016.1]
  FOC51_08425 (TreC) [QGS06050.1]
  FOC51_04655 [QGS05404.1]
GH25
  FOC51_09715 [QGS06284.1]
  FOC51_08610 [QGS06083.1]
  FOC51_02765 [QGS05069.1]
  FOC51_11020 [QGS06517.1]
GH31
  FOC51_02120 [QGS04960.1]
  FOC51_04030 [QGS05291.1]
GH32
  FOC51_05465 [QGS05554.1]
GH38
  FOC51_01595 [QGS04865.1]
  FOC51_01585 [QGS04863.1]
GH42
  FOC51_10025 [QGS06336.1]
GH65
  FOC51_02445 [QGS05014.1]
GH68
  FOC51_01650 [QGS04876.1]
GH73
  FOC51_06085 [QGS05635.1]
  FOC51_00695 [QGS04714.1]
  FOC51_04265 [QGS05332.1]
GH125
  FOC51_01620 [QGS04870.1]
GH170
  FOC51_02670 [QGS05052.1]
  FOC51_06240 (fragment) [QGS05663.1]
  FOC51_09190 [QGS06185.1]
GT2
  FOC51_01675 (fragment) [QGS04881.1]
  FOC51_03955 [QGS05276.1]
  FOC51_10575 [QGS06437.1]
  FOC51_01695 [QGS04883.1]
  FOC51_03865 [QGS05258.1]
  FOC51_11555 [QGS06617.1]
GT4
  FOC51_05850 [QGS05597.1]
  FOC51_05845 [QGS05596.1]
  FOC51_00745 [QGS04722.1]
GT8
  FOC51_05280 (fragment) [QGS05521.1]
  FOC51_03715 [QGS05231.1]
  FOC51_03720 [QGS05232.1]
  FOC51_03725 [QGS05233.1]
GT26
  FOC51_00750 [QGS04723.1]
GT28
  FOC51_10460 (MurG) [QGS06414.1]
GT32
  FOC51_00710 [QGS04716.1]
GT51
  FOC51_06580 [QGS05721.1]
  FOC51_08770 [QGS06112.1]
GT101
  FOC51_05340 (fragment) [QGS05530.1]
  FOC51_05335 (fragment) [QGS05529.1]
GT111
  FOC51_01710 [QGS04886.1]
GT119
  FOC51_10320 [QGS06387.1]
  FOC51_10645 [QGS06451.1]
CE7
  FOC51_07210 (fragment) [QGS05839.1]
  FOC51_07215 (fragment) [QGS05840.1]
CE9
  FOC51_04035 (NagA) [QGS05292.1]
  FOC51_07225 (fragment) [QGS05842.1]
  FOC51_07230 (NagA) (fragment) [QGS05843.1]
CBM34+GH13
  FOC51_02450 [QGS05015.1]
CBM41+CBM48+GH13
  FOC51_09910 (PulA) [QGS06316.1]
CBM50
  FOC51_11100 [QGS06751.1]
  FOC51_08045 [QGS05985.1]